243061.5 (emmamglass/ProbioticsAndWomensHealth): Naphthalene degradation
Organism: Mycobacterium sherrisii
5 reactions and 17 genes.
The model file names no subsystems; reactions are grouped by the subsystem or pathway that their identifiers have in BiGG, VMH, KEGG or MetaCyc, so a group may be only a fragment of its pathway.
The model names genes by KEGG entries, such as bxe:Bxe_C1266. These are probably homologs, not this organism's own genes.

- (2-Naphthyl)methanol + NAD ⇌ 2-Naphthaldehyde + NADH + H+ in the cytosol. Alcohol:Nad+ Oxidoreductase (EC 1.1.1.1), encoded by bxe:Bxe_C1266 or msm:MSMEG_6616 or scu:SCE1572_03395 or toy:FO059_07865 or rpb:RPB_1148 or rpy:Y013_06250 or tvo:TVG1348694 or laj:A0128_04240 or sai:Saci_2126 or gpo:GPOL_c28920 or mfj:MFLOJ_06010 or mfj:MFLOJ_18620 or mit:OCO_05980 or aau:AAur_1866 or mdx:BTO20_12475 or bpe:BP0777.
- 1-Naphthalenemethanol + NAD ⇌ 1-Naphthaldehyde + NADH + H+ in the cytosol. 1-Hydroxymethylnaphthalene:Nad+ Oxidoreductase (EC 1.1.1.1), encoded by bxe:Bxe_C1266 or msm:MSMEG_6616 or scu:SCE1572_03395 or toy:FO059_07865 or rpb:RPB_1148 or rpy:Y013_06250 or tvo:TVG1348694 or laj:A0128_04240 or sai:Saci_2126 or gpo:GPOL_c28920 or mfj:MFLOJ_06010 or mfj:MFLOJ_18620 or mit:OCO_05980 or aau:AAur_1866 or mdx:BTO20_12475 or bpe:BP0777.
- m-Cresotic acid + NADH + O2 + 2 H+ → 4-Methylcatechol + H2O + NAD + CO2 in the cytosol. Salicylate,Nadh:Oxygen Oxidoreductase (1-Hydroxylating,Decarboxylating) (EC 1.14.13.1), encoded by phn:PAEH1_03545.
- 3-Methylsalicylate + NADH + O2 + 2 H+ → 3-Methylcatechol + H2O + NAD + CO2 in the cytosol. Salicylate,Nadh:Oxygen Oxidoreductase (1-Hydroxylating,Decarboxylating) (EC 1.14.13.1), encoded by phn:PAEH1_03545.
- 4-Hydroxymethylsalicylate + NADH + O2 + 2 H+ → 4-Hydroxymethylcatechol + H2O + NAD + CO2 in the cytosol. Salicylate,Nadh:Oxygen Oxidoreductase (1-Hydroxylating,Decarboxylating) (EC 1.14.13.1), encoded by phn:PAEH1_03545.